Thiamine diphosphate biosynthesis in Rhizobium freirei PRF 81

Class: Cofactor biosynthesis. Proteins placed by automatic annotation (unreviewed entries).

Sub-pathway: 4-methyl-5-(2-phosphoethyl)-thiazole from 5-(2-hydroxyethyl)-4-methylthiazole
Step 1 of 1: hydroxyethylthiazole kinase (EC 2.7.1.50). Genes: thiM (RHSP_39359, N6V4U9)
  5-(2-hydroxyethyl)-4-methylthiazole + ATP = 4-methyl-5-(2-phosphooxyethyl)-thiazole + ADP + H(+) [RHEA:24212]

Sub-pathway: thiamine phosphate from 4-amino-2-methyl-5-diphosphomethylpyrimidine and 4-methyl-5-(2-phosphoethyl)-thiazole
Step 1 of 1: thiamine phosphate synthase (EC 2.5.1.3). Genes: RHSP_54336 (N6TXY2)
  4-methyl-5-(2-phosphooxyethyl)-thiazole + 4-amino-2-methyl-5-(diphosphooxymethyl)pyrimidine + H(+) = thiamine phosphate + diphosphate [RHEA:22328]
  2-[(2R,5Z)-2-carboxy-4-methylthiazol-5(2H)-ylidene]ethyl phosphate + 4-amino-2-methyl-5-(diphosphooxymethyl)pyrimidine + 2 H(+) = thiamine phosphate + CO2 + diphosphate [RHEA:47844]
  2-(2-carboxy-4-methylthiazol-5-yl)ethyl phosphate + 4-amino-2-methyl-5-(diphosphooxymethyl)pyrimidine + 2 H(+) = thiamine phosphate + CO2 + diphosphate [RHEA:47848]
Step 1 of 1: thiamine phosphate synthase (EC 2.5.1.3). Genes: thiE (RHSP_39368, N6VAR5)
  2-(2-carboxy-4-methylthiazol-5-yl)ethyl phosphate + 4-amino-2-methyl-5-(diphosphooxymethyl)pyrimidine + 2 H(+) = thiamine phosphate + CO2 + diphosphate [RHEA:47848]
  4-methyl-5-(2-phosphooxyethyl)-thiazole + 4-amino-2-methyl-5-(diphosphooxymethyl)pyrimidine + H(+) = thiamine phosphate + diphosphate [RHEA:22328]
  2-[(2R,5Z)-2-carboxy-4-methylthiazol-5(2H)-ylidene]ethyl phosphate + 4-amino-2-methyl-5-(diphosphooxymethyl)pyrimidine + 2 H(+) = thiamine phosphate + CO2 + diphosphate [RHEA:47844]

Not placed at a step:
Member: D-amino-acid oxidase (EC 1.4.3.3). Genes: thiO (RHSP_04167, N6UVI7)
  a D-alpha-amino acid + O2 + H2O = a 2-oxocarboxylate + H2O2 + NH4(+) [RHEA:21816]
Member: phosphomethylpyrimidine synthase (EC 4.1.99.17). Genes: thiC (RHSP_54239, N6U4M5)
  5-amino-1-(5-phospho-beta-D-ribosyl)imidazole + S-adenosyl-L-methionine = 4-amino-2-methyl-5-(phosphooxymethyl)pyrimidine + CO + 5'-deoxyadenosine + formate + L-methionine + 3 H(+) [RHEA:24840]
Member: thiazole synthase (EC 2.8.1.10). Genes: thiG (RHSP_54332, N6UUB5)
  [ThiS sulfur-carrier protein]-C-terminal-Gly-aminoethanethioate + 2-iminoacetate + 1-deoxy-D-xylulose 5-phosphate = [ThiS sulfur-carrier protein]-C-terminal Gly-Gly + 2-[(2R,5Z)-2-carboxy-4-methylthiazol-5(2H)-ylidene]ethyl phosphate + 2 H2O + H(+) [RHEA:26297]
Other members. Genes: thiD (RHSP_39378, N6UD97), RHSP_54320 (N6V2E7)
